Lysine degradation - Methanothermobacter thermautotrophicus
KEGG pathway mth00310
Organism: Methanothermobacter thermautotrophicus (Prokaryotes > Archaea > Methanobacteriota > Methanothermobacter)
The steps and any description are KEGG's general ones. This genome's genes are matched to them by orthology.
Class: Metabolism > Amino acid metabolism

[Reactions]
Acetoacetyl-CoA => Acetyl-CoA. 2 Acetyl-CoA <=> CoA + Acetoacetyl-CoA (R00238, EC 2.3.1.9). Catalysed by acetyl-CoA C-acetyltransferase: MTH_793.
Enzyme N6-(dihydrolipoyl)lysine => Enzyme N6-(lipoyl)lysine. Enzyme N6-(dihydrolipoyl)lysine + NAD+ <=> Enzyme N6-(lipoyl)lysine + NADH + H+ (R07618, EC 1.8.1.4). Catalysed by dihydrolipoyl dehydrogenase: MTH_1648.
